Pathway: Galactose metabolism - Marivirga harenae
KEGG pathway mhaa00052
Organism: Marivirga harenae (Prokaryotes > Bacteria > Bacteroidota > Marivirga)
Projected from a reference pathway through KEGG orthologs, so not all of it need apply to this organism.
Class: Metabolism > Carbohydrate metabolism

Reactions
UDP-alpha-D-galactose <=> UDP-glucose. UDP-glucose <=> UDP-alpha-D-galactose (R00291, EC 5.1.3.2). Catalysed by UDP-glucose 4-epimerase: galE (Q3Y49_06290), galE (Q3Y49_10950), Q3Y49_16930.
D-Tagatose 6-phosphate <=> D-Tagatose 1,6-bisphosphate. D-Tagatose 6-phosphate + ATP <=> D-Tagatose 1,6-bisphosphate + ADP (R03236, EC 2.7.1.11). Catalysed by 6-phosphofructokinase 1: pfkA (Q3Y49_16435), pfkA (Q3Y49_08510).
D-Tagatose 6-phosphate <=> D-Tagatose 1,6-bisphosphate. CTP + D-Tagatose 6-phosphate <=> CDP + D-Tagatose 1,6-bisphosphate (R03237, EC 2.7.1.11). Catalysed by 6-phosphofructokinase 1: pfkA.
D-Tagatose 6-phosphate <=> D-Tagatose 1,6-bisphosphate. UTP + D-Tagatose 6-phosphate <=> UDP + D-Tagatose 1,6-bisphosphate (R03238, EC 2.7.1.11). Catalysed by 6-phosphofructokinase 1: pfkA.
D-Tagatose 6-phosphate <=> D-Tagatose 1,6-bisphosphate. ITP + D-Tagatose 6-phosphate <=> IDP + D-Tagatose 1,6-bisphosphate (R03239, EC 2.7.1.11). Catalysed by 6-phosphofructokinase 1: pfkA.
alpha-D-Glucose <=> alpha-D-Glucose 6-phosphate. ATP + alpha-D-Glucose <=> ADP + alpha-D-Glucose 6-phosphate (R01786, EC 2.7.1.2). Catalysed by glucokinase: Q3Y49_08520.
Sucrose => D-Glucose + D-Fructose. Sucrose + H2O <=> D-Fructose + D-Glucose (R00801, EC 3.2.1.20). Catalysed by alpha-glucosidase: Q3Y49_12975, Q3Y49_11425.
D-Glucose 1-phosphate <=> alpha-D-Glucose 6-phosphate (R00959, EC 5.4.2.2). Catalysed by phosphoglucomutase: Q3Y49_16175.
